Histidine biosynthesis in Neptunomonas concharum JCM17730

Genome GCF_008630635.1 (Gammaproteobacteria); 9 of 11 orthologous groups present.

- PrsA, Phosphoribosylpyrophosphate synthetase (COG0462; EC 2.7.6.1): F0U83_RS12005 (WP_138986981.1, 296 aa), F0U83_RS14530 (WP_138987955.1, 313 aa)
- HisG, ATP phosphoribosyltransferase (COG0040; EC 2.4.2.17): F0U83_RS12350 (WP_138987148.1, 215 aa)
- HisI2, Phosphoribosyl-ATP pyrophosphohydrolase (COG0140; EC 3.6.1.31): F0U83_RS16525 (WP_138985843.1, 109 aa)
- HisI1, Phosphoribosyl-AMP cyclohydrolase (COG0139; EC 3.5.4.19): F0U83_RS06710 (WP_138988459.1, 147 aa), F0U83_RS16530 (WP_138986644.1, 128 aa)
- HisA, Phosphoribosylformimino-5-aminoimidazole carboxamide ribonucleotide (ProFAR) isomerase (COG0106; EC 5.3.1.16): F0U83_RS09715 (WP_138987715.1, 251 aa)
- HisF, Imidazole glycerol-phosphate, synthase subunit (COG0107; EC 4.3.2.10): F0U83_RS00860 (WP_138986069.1, 257 aa)
- HisH, Imidazole glycerol-phosphate synthase, glutamine amidotransferase subunit (COG0118; EC 4.3.2.10): F0U83_RS00855 (WP_138986068.1, 215 aa)
- HisB2, Imidazole glycerol-phosphate dehydratase (COG0131; EC 4.2.1.19): F0U83_RS00850 (WP_138986067.1, 197 aa)
- HisD, Histidinol dehydrogenase (COG0141; EC 1.1.1.23): F0U83_RS12345 (WP_138986918.1, 437 aa)
Not found in this genome: HisB1/GmhB (COG0241), HIS2 (COG1387)
